Protein biosynthesis > mRNA quality control > Exon Junction complex (EJC) > core components > helicase component eIF4A3
Lactuca sativa, MapMan bin assignment (PLAZA 5.0)

Identifier: 17.3.1.1.1
Parent bin: Protein biosynthesis > mRNA quality control > Exon Junction complex (EJC) > core components

Genes assigned to this bin (1):
- Lsat_1_v5_gn_3_35740
